Neomycin, kanamycin and gentamicin biosynthesis - Cervus canadensis (wapiti)
KEGG pathway ccad00524
Organism: Cervus canadensis (wapiti) (Eukaryotes > Animals > Mammals > Artiodactyla)
Derived from the reference map by orthology, which does not show that the pathway is active here.
Class: Metabolism > Biosynthesis of other secondary metabolites

Reactions
D-Glucose => D-Glucose 6-phosphate. ATP + D-Glucose <=> ADP + D-Glucose 6-phosphate (R00299, EC 2.7.1.1, 2.7.1.2). Catalysed by hexokinase: HK3 (122440049), HK2 (122441464), HK1 (122446471), HKDC1 (122446730); glucokinase: GCK (122438530).
